A KEGG organism pathway
Organism: Cylindrospermopsis raciborskii (Prokaryotes > Bacteria > Cyanobacteriota > Cylindrospermopsis)
Genes are placed on KEGG's reference pathway by orthology. The organism may not use every step.

[Reaction sequence 1]
Step 1: Pyruvate + Thiamin diphosphate => 2-(alpha-Hydroxyethyl)thiamine diphosphate. Pyruvate + Thiamin diphosphate <=> 2-(alpha-Hydroxyethyl)thiamine diphosphate + CO2 (R00014, EC 1.2.4.1). Catalysed by pyruvate dehydrogenase E1 component subunit alpha: pdhA (L3I90_15375); pyruvate dehydrogenase E1 component subunit beta: L3I90_15420.
Step 2: 2-(alpha-Hydroxyethyl)thiamine diphosphate + Enzyme N6-(lipoyl)lysine <=> [Dihydrolipoyllysine-residue acetyltransferase] S-acetyldihydrolipoyllysine + Thiamin diphosphate (R03270, EC 1.2.4.1). Catalysed by pyruvate dehydrogenase E1 component subunit alpha: pdhA; pyruvate dehydrogenase E1 component subunit beta: L3I90_15420.
Step 3: [Dihydrolipoyllysine-residue acetyltransferase] S-acetyldihydrolipoyllysine <=> Acetyl-CoA + Enzyme N6-(dihydrolipoyl)lysine. Acetyl-CoA + Enzyme N6-(dihydrolipoyl)lysine <=> CoA + [Dihydrolipoyllysine-residue acetyltransferase] S-acetyldihydrolipoyllysine (R02569, EC 2.3.1.12). Catalysed by pyruvate dehydrogenase E2 component (dihydrolipoyllysine-residue acetyltransferase): L3I90_12765.
- Alternative to steps 1-3: Pyruvate => Acetyl-CoA. Pyruvate + CoA + NAD+ <=> Acetyl-CoA + CO2 + NADH + H+ (R00209, EC 1.2.1.104). Catalysed by pyruvate dehydrogenase E1 component subunit alpha: pdhA; pyruvate dehydrogenase E1 component subunit beta: L3I90_15420; dihydrolipoyl dehydrogenase: lpdA (L3I90_09710); pyruvate dehydrogenase E2 component (dihydrolipoyllysine-residue acetyltransferase): L3I90_12765. Alternatively: 2 Reduced ferredoxin + Acetyl-CoA + CO2 + 2 H+ <=> 2 Oxidized ferredoxin + Pyruvate + CoA (R01196, EC 1.2.7.1). Catalysed by pyruvate-ferredoxin/flavodoxin oxidoreductase: nifJ (L3I90_06685), nifJ (L3I90_15320). Alternatively: Pyruvate + CoA + Oxidized flavodoxin <=> Acetyl-CoA + CO2 + Reduced flavodoxin (R10866, EC 1.2.8.1). Catalysed by pyruvate-ferredoxin/flavodoxin oxidoreductase: nifJ.
Step 4: Enzyme N6-(dihydrolipoyl)lysine <=> Enzyme N6-(lipoyl)lysine. Enzyme N6-(dihydrolipoyl)lysine + NAD+ <=> Enzyme N6-(lipoyl)lysine + NADH + H+ (R07618, EC 1.8.1.4). Catalysed by dihydrolipoyl dehydrogenase: lpdA.

[Further reactions]
- Phosphoenolpyruvate => Oxaloacetate. Orthophosphate + Oxaloacetate <=> H2O + Phosphoenolpyruvate + CO2 (R00345, EC 4.1.1.31). Catalysed by phosphoenolpyruvate carboxylase: ppc (L3I90_11945).
- Pyruvate <=> Phosphoenolpyruvate. ATP + Pyruvate + H2O <=> AMP + Phosphoenolpyruvate + Orthophosphate (R00199, EC 2.7.9.2). Catalysed by pyruvate, water dikinase: L3I90_00555, L3I90_04470, ppsA (L3I90_15340).
- Phosphoenolpyruvate => Pyruvate. ATP + Pyruvate <=> ADP + Phosphoenolpyruvate (R00200, EC 2.7.1.40). Catalysed by pyruvate kinase: pyk (L3I90_07250), L3I90_07540, pyk (L3I90_10565).
- Acetyl phosphate => Acetate. Acetyl phosphate + H2O <=> Acetate + Orthophosphate (R00317, EC 3.6.1.7). Catalysed by acylphosphatase: L3I90_00815.
- Acetyl-CoA + Formate <=> Pyruvate. Acetyl-CoA + Formate <=> CoA + Pyruvate (R00212, EC 2.3.1.54). Catalysed by formate C-acetyltransferase: pflB (L3I90_15270).
- Acetate <=> Acetyl adenylate. ATP + Acetate <=> Diphosphate + Acetyl adenylate (R00316, EC 6.2.1.1). Catalysed by acetyl-CoA synthetase: acs (L3I90_10580).
- Acetyl adenylate <=> Acetyl-CoA. Acetyl adenylate + CoA <=> AMP + Acetyl-CoA (R00236, EC 6.2.1.1). Catalysed by acetyl-CoA synthetase: acs.
- (S)-Malate <=> Pyruvate. (S)-Malate + NAD+ <=> Pyruvate + CO2 + NADH + H+ (R00214, EC 1.1.1.38). Catalysed by malate dehydrogenase (oxaloacetate-decarboxylating): L3I90_09115.
- Acetyl-CoA => Malonyl-CoA. ATP + Acetyl-CoA + HCO3- <=> ADP + Orthophosphate + Malonyl-CoA (R00742, EC 6.4.1.2). Catalysed by acetyl-CoA carboxylase, biotin carboxylase subunit: accC (L3I90_05845); acetyl-CoA carboxylase carboxyl transferase subunit alpha: L3I90_01355; acetyl-CoA carboxylase carboxyl transferase subunit beta: accD (L3I90_02895); acetyl-CoA carboxylase biotin carboxyl carrier protein: accB (L3I90_13845).
- Acetyl-CoA => alpha-Isopropylmalate. alpha-Isopropylmalate + CoA <=> Acetyl-CoA + 3-Methyl-2-oxobutanoic acid + H2O (R01213, EC 2.3.3.13). Catalysed by 2-isopropylmalate synthase: L3I90_00545, cimA (L3I90_08060).
- Phosphoenolpyruvate => Pyruvate. Nucleoside triphosphate + Pyruvate <=> NDP + Phosphoenolpyruvate (R02320, EC 2.7.1.40). Catalysed by pyruvate kinase: pyk, L3I90_07540.
- (S)-Malate <=> Fumarate. (S)-Malate <=> Fumarate + H2O (R01082, EC 4.2.1.2). Catalysed by fumarate hydratase, class II: L3I90_10440.
- Acetaldehyde <=> Acetyl-CoA. Acetaldehyde + CoA + NAD+ <=> Acetyl-CoA + NADH + H+ (R00228, EC 1.2.1.10). Catalysed by acetaldehyde dehydrogenase / alcohol dehydrogenase: adhE (L3I90_15265).
- Acetaldehyde <=> Acetate. Acetaldehyde + NAD+ + H2O <=> Acetate + NADH + H+ (R00710, EC 1.2.1.3). Catalysed by aldehyde dehydrogenase (NAD+): L3I90_03375.
- Ethanol <=> Acetaldehyde. Ethanol + NAD+ <=> Acetaldehyde + NADH + H+ (R00754, EC 1.1.1.1). Catalysed by acetaldehyde dehydrogenase / alcohol dehydrogenase: adhE.
- (R)-S-Lactoylglutathione => (R)-Lactate. (R)-S-Lactoylglutathione + H2O <=> Glutathione + (R)-Lactate (R01736, EC 3.1.2.6). Catalysed by hydroxyacylglutathione hydrolase: gloB (L3I90_01855).
- (R)-S-Lactoylglutathione <=> Methylglyoxal. (R)-S-Lactoylglutathione <=> Glutathione + Methylglyoxal (R02530, EC 4.4.1.5). Catalysed by lactoylglutathione lyase: gloA (L3I90_04645).

Name of this pathway: Pyruvate metabolism - Cylindrospermopsis raciborskii
KEGG pathway crk00620
Class: Metabolism > Carbohydrate metabolism

[Modules complete in this genome]
- Pyruvate oxidation, pyruvate => acetyl-CoA (M00307)
